KBase model GCF_000251105.1: Lipopolysaccharide biosynthesis
Organism: Methanocella conradii HZ254
18 reactions.
The model file names no subsystems; reactions are grouped by the subsystem or pathway that their identifiers have in BiGG, VMH, KEGG or MetaCyc, so a group may be only a fragment of its pathway.

- UDP-N-acetylglucosamine + H+ + HMA → UDP-3-O-(beta-hydroxymyristoyl)-N-acetylglucosamine + ACP in the cytosol. (R)-3-Hydroxytetradecanoly-[acyl-carrier-protein]:UDP-N-acetyl-glucosamine 3-O-(3-hydroxytetradecanoyl)transferase (EC 2.3.1.129), no gene assigned.
- H2O + UDP-3-O-(beta-hydroxymyristoyl)-N-acetylglucosamine → Acetate + UDP-3-O-(beta-hydroxymyristoyl)-D-glucosamine in the cytosol. UDP-3-O-[(3R)-3-hydroxymyristoyl]-N-acetylglucosamine amidohydrolase (EC 3.5.1.108), no gene assigned.
- UDP-3-O-(beta-hydroxymyristoyl)-D-glucosamine + HMA → UDP-2,3-bis(3-hydroxytetradecanoyl)glucosamine + ACP in the cytosol. (3R)-3-hydroxymyristoyl-[acyl-carrier protein]:UDP-3-O-[(3R)-3-hydroxymyristoyl]-alpha-D-glucosamine N-acetyltransferase (EC 2.3.1.191), no gene assigned.
- UDP-2,3-bis(3-hydroxytetradecanoyl)glucosamine + Lipid X → UDP + Lipid A disaccharide in the cytosol. UDP-2,3-bis(3-hydroxytetradecanoyl)glucosamine:2,3-bis-(3-hydroxytetradecanoyl)-alpha-D-glucosaminyl-1-phosphate 2,3-bis(3-hydroxytetradecanoyl)-glucosaminyltransferase (EC 2.4.1.182), no gene assigned.
- ATP + Lipid A disaccharide → ADP + H+ + Lipid IV(A) in the cytosol. ATP:2,3,2',3'-tetrakis(3-hydroxytetradecanoyl)-D-glucosaminyl-beta-D-1,6-glucosaminyl-alpha-phosphate 4-O'-phosphotransferase (EC 2.7.1.130), no gene assigned.
- CMP-KDO + Lipid IV(A) → CMP + H+ + KDO-lipid IV(A) in the cytosol. CMP-3-deoxy-D-manno-oct-2-ulosonate:lipid IVA 3-deoxy-D-manno-oct-2-ulosonate transferase (EC 2.4.99.12), no gene assigned.
- CMP-KDO + KDO-lipid IV(A) → CMP + H+ + kdo2-lipid iva in the cytosol. CMP-3-deoxy-D-manno-oct-2-ulosonate:(KDO)-lipid IVA 3-deoxy-D-manno-oct-2-ulosonate transferase (EC 2.4.99.13), no gene assigned.
- kdo2-lipid iva + Dodecanoyl-ACP → Lauroyl-KDO2-lipid IV(A) + ACP in the cytosol. Endotoxin Synthesis (lauroyl transferase) (EC 2.3.1.-, 2.3.1.241), no gene assigned.
- Lauroyl-KDO2-lipid IV(A) + Myristoyl-ACP → kdo2-lipid a + ACP in the cytosol. Endotoxin Synthesis (myristoyl transferase) (EC 2.3.1.-), no gene assigned.
- H2O + UDP-2,3-bis(3-hydroxytetradecanoyl)glucosamine → 2 H+ + UMP + Lipid X in the cytosol. UDP-2,3-bis[(3R)-3-hydroxymyristoyl]-alpha-D-glucosamine 2,3-bis[(3R)-3-hydroxymyristoyl]-beta-D-glucosaminyl 1-phosphate phosphohydrolase (EC 3.6.1.54), no gene assigned.
- H2O + Phosphoenolpyruvate + D-Arabinose5-phosphate → Phosphate + 3-Deoxy-D-manno-octulosonate8-phosphate in the cytosol. phosphoenolpyruvate:D-arabinose-5-phosphate C-(1-carboxyvinyl)transferase (phosphate-hydrolysing, 2-carboxy-2-oxoethyl-forming) (EC 2.5.1.55, 4.1.2.16), no gene assigned.
- H2O + 3-Deoxy-D-manno-octulosonate8-phosphate → Phosphate + KDO in the cytosol. 3-Deoxy-D-manno-octulosonate-8-phosphate 8-phosphohydrolase (EC 3.1.3.45), no gene assigned.
- CTP + KDO → PPi + H+ + CMP-KDO in the cytosol. CTP:3-deoxy-D-manno-octulosonate cytidylyltransferase (EC 2.7.7.38), no gene assigned.
- Sedoheptulose7-phosphate → D-Glycero-D-manno-heptose7-phosphate in the cytosol. D-glycero-beta-D-manno-heptose-7-phosphate aldose-ketose-isomerase (EC 5.3.1.28), no gene assigned.
- ATP + D-Glycero-D-manno-heptose7-phosphate → ADP + H+ + D-Glycero-D-manno-heptose1-7-bisphosphate in the cytosol. ATP:D-glycero-beta-D-manno-heptose 7-phosphate 1-phosphotransferase (EC 2.7.1.167), no gene assigned.
- H2O + D-Glycero-D-manno-heptose1-7-bisphosphate → Phosphate + D-Glycero-D-manno-heptose1-phosphate in the cytosol. D-glycero-beta-D-manno-heptose 1,7-bisphosphate 7-phosphohydrolase (EC 3.1.3.82), no gene assigned.
- ATP + D-Glycero-D-manno-heptose1-phosphate → PPi + ADP-D-glycero-D-manno-heptose in the cytosol. ATP:D-glycero-beta-D-manno-heptose 1-phosphate adenylyltransferase (EC 2.7.7.70), no gene assigned.
- ADP-D-glycero-D-manno-heptose → ADP-L-glycero-D-manno-heptose in the cytosol. ADP-D-glycero-D-manno-heptose 6-epimerase (EC 5.1.3.20), no gene assigned.